# Valine, leucine and isoleucine degradation - Gimibacter soli
KEGG pathway gso00280
Organism: Gimibacter soli (Prokaryotes > Bacteria > Alphaproteobacteria > Gimibacter)
The steps and any description are KEGG's general ones. This genome's genes are matched to them by orthology.
Class: Metabolism > Amino acid metabolism

Propanoyl-CoA metabolism, propanoyl-CoA => succinyl-CoA (module M00741, complete in this genome):
1. Propanoyl-CoA => (S)-Methylmalonyl-CoA. ATP + Propanoyl-CoA + HCO3- <=> ADP + Orthophosphate + (S)-Methylmalonyl-CoA (R01859, EC 6.4.1.3). Catalysed by propionyl-CoA carboxylase alpha subunit: PH603_07850; propionyl-CoA carboxylase beta subunit: PH603_07840.
2. (S)-Methylmalonyl-CoA <=> (R)-Methylmalonyl-CoA. (R)-Methylmalonyl-CoA <=> (S)-Methylmalonyl-CoA (R02765, EC 5.1.99.1). Catalysed by methylmalonyl-CoA/ethylmalonyl-CoA epimerase: mce (PH603_08615).
3. (R)-Methylmalonyl-CoA <=> Succinyl-CoA (R00833, EC 5.4.99.2). Catalysed by methylmalonyl-CoA mutase: scpA (PH603_10550), PH603_10555.

Leucine degradation, leucine => acetoacetate + acetyl-CoA (module M00036, partly present):
1. L-Leucine <=> 4-Methyl-2-oxopentanoate. L-Leucine + 2-Oxoglutarate <=> 4-Methyl-2-oxopentanoate + L-Glutamate (R01090, EC 2.6.1.42). Catalysed by branched-chain amino acid aminotransferase: PH603_13720.
2. 4-Methyl-2-oxopentanoate + Enzyme N6-(lipoyl)lysine => [Dihydrolipoyllysine-residue (2-methylpropanoyl)transferase] S-(3-methylbutanoyl)dihydrolipoyllysine. Reaction R07601 then R07602. No gene is listed for this step.
3. [Dihydrolipoyllysine-residue (2-methylpropanoyl)transferase] S-(3-methylbutanoyl)dihydrolipoyllysine => 3-Methylbutanoyl-CoA + Enzyme N6-(dihydrolipoyl)lysine. Reaction R04097. No gene is listed for this step.
4. Enzyme N6-(dihydrolipoyl)lysine => Enzyme N6-(lipoyl)lysine. Enzyme N6-(dihydrolipoyl)lysine + NAD+ <=> Enzyme N6-(lipoyl)lysine + NADH + H+ (R07618, EC 1.8.1.4). Catalysed by dihydrolipoyl dehydrogenase: lpdA (PH603_10350), lpdA (PH603_15830).
5. From the product of step 3: 3-Methylbutanoyl-CoA => 3-Methylcrotonyl-CoA. 3-Methylbutanoyl-CoA + FAD <=> 3-Methylcrotonyl-CoA + FADH2 (R04095, EC 1.3.8.4, 1.3.8.7). Catalysed by acyl-CoA dehydrogenase: PH603_08900; isovaleryl-CoA dehydrogenase: PH603_09065, PH603_16420.
6. 3-Methylcrotonyl-CoA => 3-Methylglutaconyl-CoA. ATP + 3-Methylcrotonyl-CoA + HCO3- <=> ADP + Orthophosphate + 3-Methylglutaconyl-CoA (R04138, EC 6.4.1.4). Catalysed by 3-methylcrotonyl-CoA carboxylase alpha subunit: PH603_09070; 3-methylcrotonyl-CoA carboxylase beta subunit: PH603_09080.
7. 3-Methylglutaconyl-CoA <=> (S)-3-Hydroxy-3-methylglutaryl-CoA. (S)-3-Hydroxy-3-methylglutaryl-CoA <=> 3-Methylglutaconyl-CoA + H2O (R02085, EC 4.2.1.18). Catalysed by methylglutaconyl-CoA hydratase: PH603_09075.
8. (S)-3-Hydroxy-3-methylglutaryl-CoA => Acetoacetate. (S)-3-Hydroxy-3-methylglutaryl-CoA <=> Acetyl-CoA + Acetoacetate (R01360, EC 4.1.3.4). Catalysed by hydroxymethylglutaryl-CoA lyase: PH603_12000, PH603_14925.

Further reactions:
- L-Leucine <=> 4-Methyl-2-oxopentanoate. L-Leucine + H2O + NAD+ <=> 4-Methyl-2-oxopentanoate + Ammonia + NADH + H+ (R01088, EC 1.4.1.9). Catalysed by leucine dehydrogenase: PH603_09050.
- (S)-2-Methylbutanoyl-CoA => 2-Methylbut-2-enoyl-CoA. (S)-2-Methylbutanoyl-CoA + Acceptor <=> 2-Methylbut-2-enoyl-CoA + Reduced acceptor (R03172, EC 1.3.8.1, 1.3.8.7). Catalysed by butyryl-CoA dehydrogenase: PH603_09370; acyl-CoA dehydrogenase: PH603_08900.
- 2-Methylbut-2-enoyl-CoA => (2S,3S)-3-Hydroxy-2-methylbutanoyl-CoA. (2S,3S)-3-Hydroxy-2-methylbutanoyl-CoA <=> 2-Methylbut-2-enoyl-CoA + H2O (R04204, EC 4.2.1.17). Catalysed by enoyl-CoA hydratase: PH603_01155; 3-hydroxyacyl-CoA dehydrogenase / enoyl-CoA hydratase / 3-hydroxybutyryl-CoA epimerase: PH603_03830.
- (2S,3S)-3-Hydroxy-2-methylbutanoyl-CoA <=> 2-Methylacetoacetyl-CoA. (2S,3S)-3-Hydroxy-2-methylbutanoyl-CoA + NAD+ <=> 2-Methylacetoacetyl-CoA + NADH + H+ (R04203, EC 1.1.1.35). Catalysed by 3-hydroxyacyl-CoA dehydrogenase / enoyl-CoA hydratase / 3-hydroxybutyryl-CoA epimerase: PH603_03830.
- 2-Methylacetoacetyl-CoA => Propanoyl-CoA + Acetyl-CoA. Propanoyl-CoA + Acetyl-CoA <=> CoA + 2-Methylacetoacetyl-CoA (R00927, EC 2.3.1.16). Catalysed by acetyl-CoA acyltransferase: PH603_08915.
- Acetyl-CoA <=> Acetoacetyl-CoA. 2 Acetyl-CoA <=> CoA + Acetoacetyl-CoA (R00238, EC 2.3.1.16, 2.3.1.9). Catalysed by acetyl-CoA C-acetyltransferase: PH603_08915, PH603_03835, PH603_09375.
- 2-Methylpropanoyl-CoA => 2-Methylprop-2-enoyl-CoA. 2-Methylpropanoyl-CoA + Acceptor <=> 2-Methylprop-2-enoyl-CoA + Reduced acceptor (R02661, EC 1.3.8.1, 1.3.8.7). Catalysed by butyryl-CoA dehydrogenase: PH603_09370; acyl-CoA dehydrogenase: PH603_08900.
- 2-Methylprop-2-enoyl-CoA => (S)-3-Hydroxyisobutyryl-CoA. 2-Methylprop-2-enoyl-CoA + H2O <=> (S)-3-Hydroxyisobutyryl-CoA (R04224, EC 4.2.1.17). Catalysed by enoyl-CoA hydratase: PH603_01155; 3-hydroxyacyl-CoA dehydrogenase / enoyl-CoA hydratase / 3-hydroxybutyryl-CoA epimerase: PH603_03830.
- (S)-3-Hydroxyisobutyrate <=> (S)-Methylmalonate semialdehyde. (S)-3-Hydroxyisobutyrate + NAD+ <=> (S)-Methylmalonate semialdehyde + NADH + H+ (R05066, EC 1.1.1.31). Catalysed by 3-hydroxyisobutyrate dehydrogenase: mmsB (PH603_05195).
- (S)-Methylmalonate semialdehyde => Methylmalonate. (S)-Methylmalonate semialdehyde + NAD+ + H2O <=> Methylmalonate + NADH + H+ (R03869, EC 1.2.1.3). Catalysed by aldehyde dehydrogenase (NAD+): PH603_06955.
- 3-Methylcrotonyl-CoA <=> 3-Hydroxyisovaleryl-CoA. 3-Hydroxyisovaleryl-CoA <=> 3-Methylcrotonyl-CoA + H2O (R04137, EC 4.2.1.17). Catalysed by enoyl-CoA hydratase: PH603_01155; 3-hydroxyacyl-CoA dehydrogenase / enoyl-CoA hydratase / 3-hydroxybutyryl-CoA epimerase: PH603_03830.
- L-Valine <=> 3-Methyl-2-oxobutanoic acid. L-Valine + 2-Oxoglutarate <=> 3-Methyl-2-oxobutanoic acid + L-Glutamate (R01214, EC 2.6.1.42). Catalysed by branched-chain amino acid aminotransferase: PH603_13720.
- L-Valine <=> 3-Methyl-2-oxobutanoic acid. L-Valine + H2O + NAD+ <=> 3-Methyl-2-oxobutanoic acid + Ammonia + NADH + H+ (R01434, EC 1.4.1.9). Catalysed by leucine dehydrogenase: PH603_09050.
- 2-Methyl-3-oxopropanoate => Propanoyl-CoA. 2-Methyl-3-oxopropanoate + CoA + NAD+ <=> Propanoyl-CoA + CO2 + NADH + H+ (R00922, EC 1.2.1.27). Catalysed by malonate-semialdehyde dehydrogenase (acetylating) / methylmalonate-semialdehyde dehydrogenase: PH603_05170.
- L-Isoleucine <=> (S)-3-Methyl-2-oxopentanoic acid. L-Isoleucine + 2-Oxoglutarate <=> (S)-3-Methyl-2-oxopentanoic acid + L-Glutamate (R02199, EC 2.6.1.42). Catalysed by branched-chain amino acid aminotransferase: PH603_13720.
- L-3-Aminoisobutanoate <=> (S)-Methylmalonate semialdehyde. L-Alanine + (S)-Methylmalonate semialdehyde <=> Pyruvate + L-3-Aminoisobutanoate (R04187, EC 2.6.1.18). Catalysed by beta-alanine--pyruvate transaminase: PH603_11155.

Other genes on the map:
- PH603_14075: CoA transferase subunit
- PH603_14070: CoA transferase subunit

Modules complete in this genome:
- Propanoyl-CoA metabolism, propanoyl-CoA => succinyl-CoA (M00741)
